A KEGG organism pathway
Organism: Xanthomonas fragariae (Prokaryotes > Bacteria > other Gammaproteobacteria > Xanthomonas)
The steps and any description are KEGG's general ones. This genome's genes are matched to them by orthology.

## Reactions
* L-Selenocysteine => L-Alanine + Hydrogen selenide. L-Selenocysteine + Reduced acceptor <=> Hydrogen selenide + L-Alanine + Acceptor (R03599, EC 4.4.1.16). Catalysed by cysteine desulfurase / selenocysteine lyase: BER92_13510.
* Selenate => Adenylyl selenate. ATP + Selenate <=> Diphosphate + Adenylyl selenate (R04929, EC 2.7.7.4). Catalysed by bifunctional enzyme CysN/CysC: BER92_16710; sulfate adenylyltransferase subunit 2: BER92_16715.
* Se-Methyl-L-selenocysteine => Methaneselenol. Se-Methyl-L-selenocysteine + H2O <=> Pyruvate + Ammonia + Methaneselenol (R09366, EC 4.4.1.1). Catalysed by cystathionine gamma-lyase: BER92_15695.
* L-Selenocysteine => L-Selenocystathionine. O-Phosphorylhomoserine + L-Selenocysteine <=> L-Selenocystathionine + Orthophosphate (R04944, EC 2.5.1.48). Catalysed by cystathionine gamma-synthase: BER92_05830.
* Selenohomocysteine => L-Selenomethionine. Selenohomocysteine + 5-Methyltetrahydropteroyltri-L-glutamate <=> L-Selenomethionine + Tetrahydropteroyltri-L-glutamate (R09365, EC 2.1.1.13, 2.1.1.14). Catalysed by 5-methyltetrahydrofolate--homocysteine methyltransferase: BER92_08180, BER92_08185; 5-methyltetrahydropteroyltriglutamate--homocysteine methyltransferase: BER92_16410.
* L-Selenomethionine => Methaneselenol. L-Selenomethionine + H2O <=> Methaneselenol + Ammonia + 2-Oxobutanoate (R04770, EC 4.4.1.1). Catalysed by cystathionine gamma-lyase: BER92_15695.
* L-Selenomethionine => Selenomethionyl-tRNA(Met). ATP + L-Selenomethionine + tRNA(Met) <=> AMP + Diphosphate + Selenomethionyl-tRNA(Met) (R04773, EC 6.1.1.10). Catalysed by methionyl-tRNA synthetase: BER92_12190.
* L-Selenocysteine => L-Selenocystathionine. O-Succinyl-L-homoserine + L-Selenocysteine <=> L-Selenocystathionine + Succinate (R04946, EC 2.5.1.48). Catalysed by cystathionine gamma-synthase: BER92_05830.
* Selenite => Hydrogen selenide. Hydrogen selenide + 3 NADP+ + 3 H2O <=> Selenite + 3 NADPH + 5 H+ (R03596, EC 1.8.1.9). Catalysed by thioredoxin reductase (NADPH): BER92_05650, BER92_10145.
* Methylselenic acid => Methaneselenol. 2 NADPH + 2 H+ + Methylselenic acid <=> 2 NADP+ + 2 H2O + Methaneselenol (R09372, EC 1.8.1.9). Catalysed by thioredoxin reductase (NADPH): BER92_05650, BER92_10145.

The pathway described above: Selenocompound metabolism - Xanthomonas fragariae
KEGG pathway xfr00450
Class: Metabolism > Metabolism of other amino acids
